CTP biosynthesis via de novo pathway in Motilibacter peucedani

Class: Pyrimidine metabolism. Proteins placed by automatic annotation (unreviewed entries).

Sub-pathway: UDP from UMP (UMPK route)
Step 1 of 1: UMP kinase (EC 2.7.4.22). Genes: pyrH (CLV35_1048, A0A420XR88)
  UMP + ATP = UDP + ADP [RHEA:24400]

Sub-pathway: CTP from UDP
Step 2 of 2: CTP synthase (glutamine hydrolyzing) (EC 6.3.4.2). Genes: pyrG (CLV35_1558, A0A420XSK9)
  UTP + L-glutamine + ATP + H2O = CTP + L-glutamate + ADP + phosphate + 2 H(+) [RHEA:26426]
  L-glutamine + H2O = L-glutamate + NH4(+) [RHEA:15889]
  UTP + NH4(+) + ATP = CTP + ADP + phosphate + 2 H(+) [RHEA:16597]
